NAD(+) biosynthesis in Flavobacterium segetis

Class: Cofactor biosynthesis. Proteins placed by automatic annotation (unreviewed entries).

Sub-pathway: nicotinate D-ribonucleotide from nicotinate
Step 1 of 1: nicotinate phosphoribosyltransferase (EC 6.3.4.21). Genes: pncB (SAMN05444396_105155, A0A1M5HKG0)
  5-phospho-alpha-D-ribose 1-diphosphate + nicotinate + ATP + H2O = nicotinate beta-D-ribonucleotide + ADP + phosphate + diphosphate [RHEA:36163]

Sub-pathway: quinolinate from L-kynurenine
Step 1 of 3: kynurenine 3-monooxygenase (EC 1.14.13.9). Genes: kmo (SAMN05444396_10317, A0A1M5FSS3)
  L-kynurenine + NADPH + O2 + H(+) = 3-hydroxy-L-kynurenine + NADP(+) + H2O [RHEA:20545]
Step 2 of 3: kynureninase (EC 3.7.1.3). Genes: kynU (SAMN05444396_10322, A0A1M5FTC7)
  3-hydroxy-L-kynurenine + H2O = 3-hydroxyanthranilate + L-alanine + H(+) [RHEA:25143]
  L-kynurenine + H2O = anthranilate + L-alanine + H(+) [RHEA:16813]
Step 3 of 3: 3-hydroxyanthranilate 3,4-dioxygenase (EC 1.13.11.6). Genes: nbaC (SAMN05444396_103228, A0A1M5G2M6)
  3-hydroxyanthranilate + O2 = (2Z,4Z)-2-amino-3-carboxymuconate 6-semialdehyde [RHEA:17953]

Sub-pathway: nicotinate D-ribonucleotide from quinolinate
Step 1 of 1: nicotinate-nucleotide diphosphorylase (carboxylating) (EC 2.4.2.19). Genes: SAMN05444396_105256 (A0A1M5HQU2)
  nicotinate beta-D-ribonucleotide + CO2 + diphosphate = quinolinate + 5-phospho-alpha-D-ribose 1-diphosphate + 2 H(+) [RHEA:12733]

Sub-pathway: deamido-NAD(+) from nicotinate D-ribonucleotide
Step 1 of 1: nicotinate-nucleotide adenylyltransferase (EC 2.7.7.18). Genes: nadD (SAMN05444396_103201, A0A1M5G0Y5)
  nicotinate beta-D-ribonucleotide + ATP + H(+) = deamido-NAD(+) + diphosphate [RHEA:22860]

Sub-pathway: NAD(+) from deamido-NAD(+) (ammonia route)
Step 1 of 1: NAD(+) synthase (EC 6.3.1.5). Genes: SAMN05444396_104275 (A0A1M5GZZ3)
  deamido-NAD(+) + NH4(+) + ATP = AMP + diphosphate + NAD(+) + H(+) [RHEA:21188]
